A KEGG organism pathway
Organism: Candidatus Fokinia solitaria (Prokaryotes > Bacteria > Alphaproteobacteria > Fokinia)
The steps and any description are KEGG's general ones. This genome's genes are matched to them by orthology.

[Reactions]
- Acetoacetyl-CoA => Acetyl-CoA. 2 Acetyl-CoA <=> CoA + Acetoacetyl-CoA (R00238, EC 2.3.1.9). Catalysed by acetyl-CoA C-acetyltransferase: Fsol_00484.
- Enzyme N6-(dihydrolipoyl)lysine => Enzyme N6-(lipoyl)lysine. Enzyme N6-(dihydrolipoyl)lysine + NAD+ <=> Enzyme N6-(lipoyl)lysine + NADH + H+ (R07618, EC 1.8.1.4). Catalysed by dihydrolipoyl dehydrogenase: Fsol_00635, Fsol_00215.

Name of this pathway: Lysine degradation - Candidatus Fokinia solitaria
KEGG pathway fso00310
Class: Metabolism > Amino acid metabolism
